# Lipoic acid metabolism - Microvirgula aerodenitrificans
KEGG pathway maer00785
Organism: Microvirgula aerodenitrificans (Prokaryotes > Bacteria > Betaproteobacteria > Microvirgula)
Derived from the reference map by orthology, which does not show that the pathway is active here.
Class: Metabolism > Metabolism of cofactors and vitamins

Pyruvate oxidation, pyruvate => acetyl-CoA (module M00307, complete in this genome):
(1) Pyruvate + Thiamin diphosphate => 2-(alpha-Hydroxyethyl)thiamine diphosphate. Pyruvate + Thiamin diphosphate <=> 2-(alpha-Hydroxyethyl)thiamine diphosphate + CO2 (R00014, EC 1.2.4.1). Catalysed by pyruvate dehydrogenase E1 component: aceE (DAI18_07685).
(2) 2-(alpha-Hydroxyethyl)thiamine diphosphate + Enzyme N6-(lipoyl)lysine <=> [Dihydrolipoyllysine-residue acetyltransferase] S-acetyldihydrolipoyllysine + Thiamin diphosphate (R03270, EC 1.2.4.1). Catalysed by pyruvate dehydrogenase E1 component: aceE.
(3) [Dihydrolipoyllysine-residue acetyltransferase] S-acetyldihydrolipoyllysine => Acetyl-CoA + Enzyme N6-(dihydrolipoyl)lysine. Acetyl-CoA + Enzyme N6-(dihydrolipoyl)lysine <=> CoA + [Dihydrolipoyllysine-residue acetyltransferase] S-acetyldihydrolipoyllysine (R02569, EC 2.3.1.12). Catalysed by pyruvate dehydrogenase E2 component (dihydrolipoyllysine-residue acetyltransferase): aceF (DAI18_07690).
* Alternative to steps 1-3: Pyruvate => Acetyl-CoA. Pyruvate + CoA + NAD+ <=> Acetyl-CoA + CO2 + NADH + H+ (R00209, EC 1.2.1.104). Catalysed by pyruvate dehydrogenase E1 component: aceE; dihydrolipoyl dehydrogenase: DAI18_15845, lpdA (DAI18_02675); pyruvate dehydrogenase E2 component (dihydrolipoyllysine-residue acetyltransferase): aceF. Alternatively: 2 Reduced ferredoxin + Acetyl-CoA + CO2 + 2 H+ <=> 2 Oxidized ferredoxin + Pyruvate + CoA (R01196, EC 1.2.7.1). Catalysed by pyruvate-ferredoxin/flavodoxin oxidoreductase: DAI18_17365. Alternatively: Pyruvate + CoA + Oxidized flavodoxin <=> Acetyl-CoA + CO2 + Reduced flavodoxin (R10866, EC 1.2.8.1). Catalysed by pyruvate-ferredoxin/flavodoxin oxidoreductase: DAI18_17365.
(4) Enzyme N6-(dihydrolipoyl)lysine <=> Enzyme N6-(lipoyl)lysine. Enzyme N6-(dihydrolipoyl)lysine + NAD+ <=> Enzyme N6-(lipoyl)lysine + NADH + H+ (R07618, EC 1.8.1.4). Catalysed by dihydrolipoyl dehydrogenase: DAI18_15845, lpdA.

Lipoic acid biosynthesis, plants and bacteria, octanoyl-ACP => dihydrolipoyl-E2/H (module M00881, complete in this genome):
(1) Octanoyl-[acp] => [Lipoyl-carrier protein E2]-N6-octanoyl-L-lysine. Octanoyl-[acp] + Lipoyl-carrier protein E2 <=> [Lipoyl-carrier protein E2]-N6-octanoyl-L-lysine + Acyl-carrier protein (R12427, EC 2.3.1.181). Catalysed by lipoyl(octanoyl) transferase: DAI18_01285.
(2) [Lipoyl-carrier protein E2]-N6-octanoyl-L-lysine => Enzyme N6-(dihydrolipoyl)lysine. [Lipoyl-carrier protein E2]-N6-octanoyl-L-lysine + [Fe-S] cluster scaffold protein carrying a [4Fe-4S]2+ cluster + 2 S-Adenosyl-L-methionine + 2 Reduced [2Fe-2S] ferredoxin + 8 H+ <=> Enzyme N6-(dihydrolipoyl)lysine + [Fe-S] cluster scaffold protein + 2 Hydrogen sulfide + 4 Fe2+ + 2 L-Methionine + 2 5'-Deoxyadenosine + 2 Oxidized [2Fe-2S] ferredoxin (R12423, EC 2.8.1.8). Catalysed by lipoyl synthase: lipA (DAI18_01290).
(3) From the substrate of step 1: Octanoyl-[acp] => [Glycine cleavage system H]-N6-octanoyl-L-lysine. Octanoyl-[acp] + Glycine cleavage system H <=> [Glycine cleavage system H]-N6-octanoyl-L-lysine + Acyl-carrier protein (R12428, EC 2.3.1.181). Catalysed by lipoyl(octanoyl) transferase: DAI18_01285.
(4) [Glycine cleavage system H]-N6-octanoyl-L-lysine => Dihydrolipoylprotein. [Glycine cleavage system H]-N6-octanoyl-L-lysine + [Fe-S] cluster scaffold protein carrying a [4Fe-4S]2+ cluster + 2 S-Adenosyl-L-methionine + 2 Reduced [2Fe-2S] ferredoxin + 8 H+ <=> Dihydrolipoylprotein + [Fe-S] cluster scaffold protein + 2 Hydrogen sulfide + 4 Fe2+ + 2 L-Methionine + 2 5'-Deoxyadenosine + 2 Oxidized [2Fe-2S] ferredoxin (R12424, EC 2.8.1.8). Catalysed by lipoyl synthase: lipA.

Glycine cleavage system (module M00621, complete in this genome):
(1) Glycine + Lipoylprotein <=> [Protein]-S8-aminomethyldihydrolipoyllysine + CO2 (R03425, EC 1.4.4.2). Catalysed by glycine cleavage system P protein (glycine dehydrogenase): gcvP (DAI18_03320).
(2) [Protein]-S8-aminomethyldihydrolipoyllysine + Tetrahydrofolate <=> Dihydrolipoylprotein + 5,10-Methylenetetrahydrofolate + Ammonia (R04125, EC 2.1.2.10). Catalysed by glycine cleavage system T protein (aminomethyltransferase): gcvT (DAI18_03330).
(3) Dihydrolipoylprotein <=> Lipoylprotein. Dihydrolipoylprotein + NAD+ <=> Lipoylprotein + NADH + H+ (R03815, EC 1.8.1.4). Catalysed by dihydrolipoyl dehydrogenase: DAI18_15845, lpdA.
(4) From the substrate of step 2: Glycine + Tetrahydrofolate => Ammonia + 5,10-Methylenetetrahydrofolate. Glycine + Tetrahydrofolate + NAD+ <=> 5,10-Methylenetetrahydrofolate + Ammonia + CO2 + NADH + H+ (R01221, EC 1.4.1.27). Catalysed by glycine cleavage system P protein (glycine dehydrogenase): gcvP; dihydrolipoyl dehydrogenase: DAI18_15845, lpdA; glycine cleavage system T protein (aminomethyltransferase): gcvT; glycine cleavage system H protein: gcvH (DAI18_03325).

Further reactions:
* Links Enzyme N6-(dihydrolipoyl)lysine + 2-Methylpropanoyl-CoA and [Dihydrolipoyllysine-residue (2-methylpropanoyl)transferase] S-(2-methylpropanoyl)dihydrolipoyllysine. 2-Methylpropanoyl-CoA + Enzyme N6-(dihydrolipoyl)lysine <=> CoA + [Dihydrolipoyllysine-residue (2-methylpropanoyl)transferase] S-(2-methylpropanoyl)dihydrolipoyllysine (R02662, EC 2.3.1.168). Catalysed by 2-oxoisovalerate dehydrogenase E2 component (dihydrolipoyl transacylase): DAI18_13300.
* Links Enzyme N6-(dihydrolipoyl)lysine + (S)-2-Methylbutanoyl-CoA and [Dihydrolipoyllysine-residue (2-methylpropanoyl)transferase] S-(2-methylbutanoyl)dihydrolipoyllysine. (S)-2-Methylbutanoyl-CoA + Enzyme N6-(dihydrolipoyl)lysine <=> CoA + [Dihydrolipoyllysine-residue (2-methylpropanoyl)transferase] S-(2-methylbutanoyl)dihydrolipoyllysine (R03174, EC 2.3.1.168). Catalysed by 2-oxoisovalerate dehydrogenase E2 component (dihydrolipoyl transacylase): DAI18_13300.
* Links Enzyme N6-(dihydrolipoyl)lysine + 3-Methylbutanoyl-CoA and [Dihydrolipoyllysine-residue (2-methylpropanoyl)transferase] S-(3-methylbutanoyl)dihydrolipoyllysine. 3-Methylbutanoyl-CoA + Enzyme N6-(dihydrolipoyl)lysine <=> CoA + [Dihydrolipoyllysine-residue (2-methylpropanoyl)transferase] S-(3-methylbutanoyl)dihydrolipoyllysine (R04097, EC 2.3.1.168). Catalysed by 2-oxoisovalerate dehydrogenase E2 component (dihydrolipoyl transacylase): DAI18_13300.
* 2-Oxoglutarate + Thiamin diphosphate => 3-Carboxy-1-hydroxypropyl-ThPP. 2-Oxoglutarate + Thiamin diphosphate <=> 3-Carboxy-1-hydroxypropyl-ThPP + CO2 (R00621, EC 1.2.4.2). Catalysed by 2-oxoglutarate dehydrogenase E1 component: sucA (DAI18_02690).
* 3-Carboxy-1-hydroxypropyl-ThPP + Enzyme N6-(lipoyl)lysine <=> [Dihydrolipoyllysine-residue succinyltransferase] S-succinyldihydrolipoyllysine + Thiamin diphosphate (R03316, EC 1.2.4.2). Catalysed by 2-oxoglutarate dehydrogenase E1 component: sucA.
* Links Thiamin diphosphate + 3-Methyl-2-oxobutanoic acid and 2-Methyl-1-hydroxypropyl-ThPP. 3-Methyl-2-oxobutanoic acid + Thiamin diphosphate <=> 2-Methyl-1-hydroxypropyl-ThPP + CO2 (R07599, EC 1.2.4.4). Catalysed by 2-oxoisovalerate dehydrogenase E1 component subunit alpha: pdhA (DAI18_13290); 2-oxoisovalerate dehydrogenase E1 component subunit beta: DAI18_13295.
* Links 2-Methyl-1-hydroxypropyl-ThPP + Enzyme N6-(lipoyl)lysine and Thiamin diphosphate + [Dihydrolipoyllysine-residue (2-methylpropanoyl)transferase] S-(2-methylpropanoyl)dihydrolipoyllysine. 2-Methyl-1-hydroxypropyl-ThPP + Enzyme N6-(lipoyl)lysine <=> [Dihydrolipoyllysine-residue (2-methylpropanoyl)transferase] S-(2-methylpropanoyl)dihydrolipoyllysine + Thiamin diphosphate (R07600, EC 1.2.4.4). Catalysed by 2-oxoisovalerate dehydrogenase E1 component subunit alpha: pdhA; 2-oxoisovalerate dehydrogenase E1 component subunit beta: DAI18_13295.
* Links Thiamin diphosphate + 4-Methyl-2-oxopentanoate and 3-Methyl-1-hydroxybutyl-ThPP. 4-Methyl-2-oxopentanoate + Thiamin diphosphate <=> 3-Methyl-1-hydroxybutyl-ThPP + CO2 (R07601, EC 1.2.4.4). Catalysed by 2-oxoisovalerate dehydrogenase E1 component subunit alpha: pdhA; 2-oxoisovalerate dehydrogenase E1 component subunit beta: DAI18_13295.
* Links 3-Methyl-1-hydroxybutyl-ThPP + Enzyme N6-(lipoyl)lysine and Thiamin diphosphate + [Dihydrolipoyllysine-residue (2-methylpropanoyl)transferase] S-(3-methylbutanoyl)dihydrolipoyllysine. 3-Methyl-1-hydroxybutyl-ThPP + Enzyme N6-(lipoyl)lysine <=> [Dihydrolipoyllysine-residue (2-methylpropanoyl)transferase] S-(3-methylbutanoyl)dihydrolipoyllysine + Thiamin diphosphate (R07602, EC 1.2.4.4). Catalysed by 2-oxoisovalerate dehydrogenase E1 component subunit alpha: pdhA; 2-oxoisovalerate dehydrogenase E1 component subunit beta: DAI18_13295.
* Links Thiamin diphosphate + (S)-3-Methyl-2-oxopentanoic acid and 2-Methyl-1-hydroxybutyl-ThPP. (S)-3-Methyl-2-oxopentanoic acid + Thiamin diphosphate <=> 2-Methyl-1-hydroxybutyl-ThPP + CO2 (R07603, EC 1.2.4.4). Catalysed by 2-oxoisovalerate dehydrogenase E1 component subunit alpha: pdhA; 2-oxoisovalerate dehydrogenase E1 component subunit beta: DAI18_13295.
* Links 2-Methyl-1-hydroxybutyl-ThPP + Enzyme N6-(lipoyl)lysine and Thiamin diphosphate + [Dihydrolipoyllysine-residue (2-methylpropanoyl)transferase] S-(2-methylbutanoyl)dihydrolipoyllysine. 2-Methyl-1-hydroxybutyl-ThPP + Enzyme N6-(lipoyl)lysine <=> [Dihydrolipoyllysine-residue (2-methylpropanoyl)transferase] S-(2-methylbutanoyl)dihydrolipoyllysine + Thiamin diphosphate (R07604, EC 1.2.4.4). Catalysed by 2-oxoisovalerate dehydrogenase E1 component subunit alpha: pdhA; 2-oxoisovalerate dehydrogenase E1 component subunit beta: DAI18_13295.
* [Dihydrolipoyllysine-residue succinyltransferase] S-glutaryldihydrolipoyllysine => Enzyme N6-(dihydrolipoyl)lysine + Glutaryl-CoA. Glutaryl-CoA + Enzyme N6-(dihydrolipoyl)lysine <=> CoA + [Dihydrolipoyllysine-residue succinyltransferase] S-glutaryldihydrolipoyllysine (R02571, EC 2.3.1.61). Catalysed by 2-oxoglutarate dehydrogenase E2 component (dihydrolipoamide succinyltransferase): DAI18_02685.
* [Dihydrolipoyllysine-residue succinyltransferase] S-succinyldihydrolipoyllysine => Succinyl-CoA + Enzyme N6-(dihydrolipoyl)lysine. Succinyl-CoA + Enzyme N6-(dihydrolipoyl)lysine <=> CoA + [Dihydrolipoyllysine-residue succinyltransferase] S-succinyldihydrolipoyllysine (R02570, EC 2.3.1.61). Catalysed by 2-oxoglutarate dehydrogenase E2 component (dihydrolipoamide succinyltransferase): DAI18_02685.

Modules complete in this genome:
* Glycine cleavage system (M00621)
* Pyruvate oxidation, pyruvate => acetyl-CoA (M00307)
* Lipoic acid biosynthesis, plants and bacteria, octanoyl-ACP => dihydrolipoyl-E2/H (M00881)
